MapMan bin: Solute transport > carrier-mediated transport > DMT superfamily > NST-TPT group > nucleotide sugar transporter (UUAT)
Species: Vaccinium macrocarpon
Database: MapMan bin assignment (PLAZA 5.0)
Identifier: 24.2.1.1.11
Parent bin: Solute transport > carrier-mediated transport > DMT superfamily > NST-TPT group

Genes assigned to this bin (4):
- vmacro07003
- vmacro09058
- vmacro10069
- vmacro20228
